One subsystem of Brevinema_sp__NWS_MAG_00002__testmultiplegenomes_RAST_fbamodel_SEED_model (TheMEMOLab/SalmonMicrobialGenomeAtlas_SMGA), a genome-scale metabolic model of Brevinema sp.: 18 reactions and 4 genes.
The model file names no subsystems; reactions are grouped by the subsystem or pathway that their identifiers have in BiGG, VMH, KEGG or MetaCyc, so a group may be only a fragment of its pathway.

- UDP-N-acetylglucosamine + H+ + HMA => UDP-3-O-(beta-hydroxymyristoyl)-N-acetylglucosamine + ACP in the cytosol_0. 3 Hydroxytetradecanoly acyl carrier protein UDP N acetyl glucosamine 3 O 3 hydroxytetradecanoyltransferase (EC 2.3.1.129), encoded by Brevinema_sp._NWS_MAG_00002__testmultiplegenomes.RAST.CDS.561 or Brevinema_sp._NWS_MAG_00002__testmultiplegenomes.RAST.CDS.130.
- UDP-3-O-(beta-hydroxymyristoyl)-N-acetylglucosamine + H2O => UDP-3-O-(beta-hydroxymyristoyl)-D-glucosamine + Acetate in the cytosol_0. UDP 3 O 3R 3 hydroxymyristoyl N acetylglucosamine amidohydrolase (EC 3.5.1.108), encoded by unknown gene.
- UDP-3-O-(beta-hydroxymyristoyl)-D-glucosamine + HMA => ACP + UDP-2,3-bis(3-hydroxytetradecanoyl)glucosamine in the cytosol_0. 3R 3 hydroxymyristoyl acyl carrier protein UDP 3 O 3R 3 hydroxymyristoyl alpha D glucosamine N acetyltransferase (EC 2.3.1.191), encoded by unknown gene.
- UDP-2,3-bis(3-hydroxytetradecanoyl)glucosamine + Lipid X <=> UDP + Lipid A disaccharide in the cytosol_0. UDP 2 3 bis3 hydroxytetradecanoylglucosamine 2 3 bis 3 hydroxytetradecanoyl alpha D glucosaminyl 1 phosphate 2 3 bis3 hydroxytetradecanoyl glucosaminyltransferase (EC 2.4.1.182), encoded by Brevinema_sp._NWS_MAG_00002__testmultiplegenomes.RAST.CDS.499.
- ATP + Lipid A disaccharide => Lipid IV(A) + H+ + ADP in the cytosol_0. ATP 2 3 2 3 tetrakis3 hydroxytetradecanoyl D glucosaminyl beta D 1 6 glucosaminyl alpha phosphate 4 O phosphotransferase (EC 2.7.1.130), encoded by unknown gene.
- CMP-KDO + Lipid IV(A) => H+ + KDO-lipid IV(A) + CMP in the cytosol_0. CMP 3 deoxy D manno oct 2 ulosonate lipid IVA 3 deoxy D manno oct 2 ulosonate transferase (EC 2.4.99.12), encoded by unknown gene.
- KDO-lipid IV(A) + CMP-KDO => kdo2-lipid iva + CMP + H+ in the cytosol_0. CMP 3 deoxy D manno oct 2 ulosonate KDO lipid IVA 3 deoxy D manno oct 2 ulosonate transferase (EC 2.4.99.13), encoded by unknown gene.
- Dodecanoyl-ACP + kdo2-lipid iva => Lauroyl-KDO2-lipid IV(A) + ACP in the cytosol_0. Endotoxin Synthesis (lauroyl transferase) (EC 2.3.1.-, 2.3.1.241), encoded by unknown gene.
- Myristoyl-ACP + Lauroyl-KDO2-lipid IV(A) => ACP + kdo2-lipid a in the cytosol_0. Endotoxin Synthesis (myristoyl transferase) (EC 2.3.1.-), encoded by unknown gene.
- UDP-2,3-bis(3-hydroxytetradecanoyl)glucosamine + H2O => UMP + 2 H+ + Lipid X in the cytosol_0. UDP 2 3 bis3R 3 hydroxymyristoyl alpha D glucosamine 2 3 bis3R 3 hydroxymyristoyl beta D glucosaminyl 1 phosphate phosphohydrolase (EC 3.6.1.54), encoded by unknown gene.
- Sedoheptulose7-phosphate => D-Glycero-D-manno-heptose7-phosphate in the cytosol_0. D glycero beta D manno heptose 7 phosphate aldose ketose isomerase (EC 5.3.1.28), encoded by unknown gene.
- D-Glycero-D-manno-heptose7-phosphate + ATP => D-Glycero-D-manno-heptose1-7-bisphosphate + H+ + ADP in the cytosol_0. ATP D glycero beta D manno heptose 7 phosphate 1 phosphotransferase (EC 2.7.1.167), encoded by unknown gene.
- D-Glycero-D-manno-heptose1-7-bisphosphate + H2O => D-Glycero-D-manno-heptose1-phosphate + Phosphate in the cytosol_0. D glycero beta D manno heptose 1 7 bisphosphate 7 phosphohydrolase (EC 3.1.3.82), encoded by unknown gene.
- ATP + D-Glycero-D-manno-heptose1-phosphate => PPi + ADP-D-glycero-D-manno-heptose in the cytosol_0. ATP D glycero beta D manno heptose 1 phosphate adenylyltransferase (EC 2.7.7.70), encoded by unknown gene.
- ADP-D-glycero-D-manno-heptose => ADP-L-glycero-D-manno-heptose in the cytosol_0. ADP-D-glycero-D-manno-heptose 6-epimerase (EC 5.1.3.20), encoded by unknown gene.
- D-Arabinose5-phosphate + H2O + Phosphoenolpyruvate => Phosphate + 3-Deoxy-D-manno-octulosonate8-phosphate in the cytosol_0. phosphoenolpyruvate D arabinose 5 phosphate C 1 carboxyvinyltransferase phosphate hydrolysing 2 carboxy 2 oxoethyl forming (EC 2.5.1.55, 4.1.2.16), encoded by unknown gene.
- H2O + 3-Deoxy-D-manno-octulosonate8-phosphate => Phosphate + KDO in the cytosol_0. 3-Deoxy-D-manno-octulosonate-8-phosphate 8-phosphohydrolase (EC 3.1.3.45), encoded by Brevinema_sp._NWS_MAG_00002__testmultiplegenomes.RAST.CDS.757.
- CTP + KDO => H+ + CMP-KDO + PPi in the cytosol_0. CTP:3-deoxy-D-manno-octulosonate cytidylyltransferase (EC 2.7.7.38), encoded by unknown gene.

Genes: Brevinema_sp._NWS_MAG_00002__testmultiplegenomes.RAST.CDS.757, Brevinema_sp._NWS_MAG_00002__testmultiplegenomes.RAST.CDS.499, Brevinema_sp._NWS_MAG_00002__testmultiplegenomes.RAST.CDS.561, Brevinema_sp._NWS_MAG_00002__testmultiplegenomes.RAST.CDS.130

Subsystem: Lipopolysaccharide biosynthesis